Carbohydrate-active enzymes of one genome, by CAZy family (locus or protein name [GenBank protein]).
Glycoside Hydrolases (GH) in 42 proteins; GlycosylTransferases (GT) in 26 proteins; Polysaccharide Lyases (PL) in 1 proteins; Carbohydrate Esterases (CE) in 4 proteins; Auxiliary Activitys (AA) in 2 proteins; Carbohydrate-Binding Modules (CBM) in 10 proteins

GH1 (6): ACOX9G_04540 [XQV51847.1]; ACOX9G_05975 [XQV52107.1]; ACOX9G_11370 [XQV50832.1]; ACOX9G_07135 [XQV50055.1]; ACOX9G_05930 [XQV52099.1]; ACOX9G_00885 [XQV51193.1]
GH2 (1): ACOX9G_08575 [XQV50322.1]
GH4 (2): ACOX9G_07130 [XQV50054.1]; ACOX9G_08260 [XQV50262.1]
GH13 (4): ACOX9G_05150 (TreC) [XQV51961.1]; ACOX9G_04745 [XQV51887.1]; ACOX9G_09685 [XQV50525.1]; ACOX9G_04445 [XQV51832.1]
GH18+CBM12 (1): ACOX9G_00680 [XQV51154.1]
GH18+CBM5 (1): ACOX9G_06455 [XQV49928.1]
GH23 (1): ACOX9G_11260 [XQV50811.1]
GH28 (2): ACOX9G_01840 [XQV51373.1]; ACOX9G_01870 [XQV51378.1]
GH32 (1): ACOX9G_04435 [XQV51830.1]
GH35 (1): ACOX9G_01415 [XQV51293.1]
GH36 (1): ACOX9G_08570 [XQV50321.1]
GH38 (2): ACOX9G_01960 [XQV51395.1]; ACOX9G_02760 [XQV51523.1]
GH43 (1): ACOX9G_01160 [XQV51245.1]
GH43+CBM91 (1): ACOX9G_01850 [XQV51375.1]
GH65 (1): ACOX9G_04965 [XQV51927.1]
GH73 (4): ACOX9G_10760 [XQV50717.1]; ACOX9G_02645 [XQV51503.1]; ACOX9G_05110 [XQV51953.1]; ACOX9G_02650 [XQV51504.1]
GH73+CBM50 (1): ACOX9G_10160 [XQV50608.1]
GH73+CBM50+CBM50+CBM50+CBM50+CBM50+CBM50 (1): ACOX9G_02065 [XQV51416.1]
GH88 (1): ACOX9G_01410 [XQV51292.1]
GH92 (1): ACOX9G_01975 [XQV51398.1]
GH105 (2): ACOX9G_04140 [XQV51771.1]; ACOX9G_01875 [XQV51379.1]
GH125 (1): ACOX9G_01965 [XQV51396.1]
GH154 (1): ACOX9G_01425 [XQV51295.1]
GH170 (2): ACOX9G_06070 [XQV52126.1]; ACOX9G_10230 [XQV50622.1]
GHnc (1): ACOX9G_09050 [XQV50413.1]
GT2 (11): ACOX9G_07410 [XQV50105.1]; ACOX9G_07265 [XQV50078.1]; ACOX9G_12145 [XQV50958.1]; ACOX9G_04350 [XQV51813.1]; ACOX9G_12225 [XQV50974.1]; ACOX9G_04830 [XQV51903.1]; ACOX9G_12130 [XQV50955.1]; ACOX9G_12165 [XQV50962.1]; ACOX9G_05665 [XQV52053.1]; ACOX9G_09715 [XQV50530.1]; ACOX9G_12235 [XQV50976.1]
GT2+GT2 (1): ACOX9G_12175 [XQV50964.1]
GT4 (2): ACOX9G_11960 [XQV50922.1]; ACOX9G_11955 [XQV50921.1]
GT8 (2): ACOX9G_09295 [XQV50452.1]; ACOX9G_09300 [XQV50453.1]
GT28 (1): ACOX9G_12400 (MurG) [XQV51007.1]
GT51 (3): ACOX9G_10115 [XQV50599.1]; ACOX9G_01945 [XQV51392.1]; ACOX9G_07080 [XQV50045.1]
GT111 (1): ACOX9G_07395 [XQV50102.1]
GT119 (3): ACOX9G_09445 [XQV50479.1]; ACOX9G_10560 [XQV50680.1]; ACOX9G_05690 [XQV52058.1]
GT127 (1): ACOX9G_07400 [XQV50103.1]
GTnc (1): ACOX9G_12230 [XQV50975.1]
PL9 (1): ACOX9G_05565 [XQV52034.1]
CE4 (1): ACOX9G_06625 [XQV49962.1]
CE8 (1): ACOX9G_01860 (fragment) [XQV51377.1]
CE9 (1): ACOX9G_10825 (NagA) [XQV50730.1]
CE12 (1): ACOX9G_01925 [XQV51388.1]
AA10 (2): ACOX9G_00690 [XQV51156.1]; ACOX9G_12035 [XQV50936.1]
CBM34+GH13 (1): ACOX9G_09540 [XQV50496.1]
CBM50 (4): ACOX9G_10860 [XQV50735.1]; ACOX9G_11160 [XQV50793.1]; ACOX9G_05390 [XQV52003.1]; ACOX9G_10425 [XQV50658.1]

This is Enterococcus lactis BT0170.